# Histidine metabolism - Pelagerythrobacter marinus
KEGG pathway pmas00340
Organism: Pelagerythrobacter marinus (Prokaryotes > Bacteria > Alphaproteobacteria > Pelagerythrobacter)
Derived from the reference map by orthology, which does not show that the pathway is active here.
Only part of this genome's gene assignments is listed here.
Class: Metabolism > Amino acid metabolism

Histidine biosynthesis, PRPP => histidine (module M00026, complete in this genome):
(1) 5-Phospho-alpha-D-ribose 1-diphosphate <=> 1-(5-Phospho-D-ribosyl)-ATP. 1-(5-Phospho-D-ribosyl)-ATP + Diphosphate <=> ATP + 5-Phospho-alpha-D-ribose 1-diphosphate (R01071, EC 2.4.2.17). Catalysed by ATP phosphoribosyltransferase: hisG (NCF86_03755).
(2) 1-(5-Phospho-D-ribosyl)-ATP => Phosphoribosyl-AMP. 1-(5-Phospho-D-ribosyl)-ATP + H2O <=> Phosphoribosyl-AMP + Diphosphate (R04035, EC 3.6.1.31). Catalysed by phosphoribosyl-ATP pyrophosphohydrolase: NCF86_09570.
(3) Phosphoribosyl-AMP => 5-(5-Phospho-D-ribosylaminoformimino)-1-(5-phosphoribosyl)-imidazole-4-carboxamide. Phosphoribosyl-AMP + H2O <=> 5-(5-Phospho-D-ribosylaminoformimino)-1-(5-phosphoribosyl)-imidazole-4-carboxamide (R04037, EC 3.5.4.19). Catalysed by phosphoribosyl-AMP cyclohydrolase: hisI (NCF86_05310).
(4) 5-(5-Phospho-D-ribosylaminoformimino)-1-(5-phosphoribosyl)-imidazole-4-carboxamide <=> N-(5'-Phospho-D-1'-ribulosylformimino)-5-amino-1-(5''-phospho-D-ribosyl)-4-imidazolecarboxamide (R04640, EC 5.3.1.16). Catalysed by phosphoribosylformimino-5-aminoimidazole carboxamide ribotide isomerase: hisA (NCF86_01115).
(5) N-(5'-Phospho-D-1'-ribulosylformimino)-5-amino-1-(5''-phospho-D-ribosyl)-4-imidazolecarboxamide => D-erythro-1-(Imidazol-4-yl)glycerol 3-phosphate. N-(5'-Phospho-D-1'-ribulosylformimino)-5-amino-1-(5''-phospho-D-ribosyl)-4-imidazolecarboxamide + L-Glutamine <=> D-erythro-1-(Imidazol-4-yl)glycerol 3-phosphate + 1-(5'-Phosphoribosyl)-5-amino-4-imidazolecarboxamide + L-Glutamate (R04558, EC 4.3.2.10). Catalysed by imidazole glycerol-phosphate synthase subunit HisF: hisF (NCF86_01120); imidazole glycerol-phosphate synthase subunit HisH: hisH (NCF86_01110).
(6) D-erythro-1-(Imidazol-4-yl)glycerol 3-phosphate => 3-(Imidazol-4-yl)-2-oxopropyl phosphate. D-erythro-1-(Imidazol-4-yl)glycerol 3-phosphate <=> 3-(Imidazol-4-yl)-2-oxopropyl phosphate + H2O (R03457, EC 4.2.1.19). Catalysed by imidazoleglycerol-phosphate dehydratase: hisB (NCF86_01105).
(7) 3-(Imidazol-4-yl)-2-oxopropyl phosphate <=> L-Histidinol phosphate. L-Histidinol phosphate + 2-Oxoglutarate <=> 3-(Imidazol-4-yl)-2-oxopropyl phosphate + L-Glutamate (R03243, EC 2.6.1.9). Catalysed by histidinol-phosphate aminotransferase: hisC (NCF86_14535).
(8) L-Histidinol phosphate => L-Histidinol. L-Histidinol phosphate + H2O <=> L-Histidinol + Orthophosphate (R03013, EC 3.1.3.15). Catalysed by histidinol-phosphatase: hisN (NCF86_12205).
(9) L-Histidinol => L-Histidinal. L-Histidinol + NAD+ <=> L-Histidinal + NADH + H+ (R03012, EC 1.1.1.23). Catalysed by histidinol dehydrogenase: hisD (NCF86_03750).
(10) L-Histidinal => L-Histidine. L-Histidinal + H2O + NAD+ <=> L-Histidine + NADH + H+ (R01163, EC 1.1.1.23). Catalysed by histidinol dehydrogenase: hisD.

Further reactions:
- L-Glutamate + L-Cysteine => gamma-L-Glutamyl-L-cysteine. ATP + L-Glutamate + L-Cysteine <=> ADP + Orthophosphate + gamma-L-Glutamyl-L-cysteine (R00894, EC 6.3.2.2). Catalysed by glutamate---cysteine ligase: NCF86_06980.
- L-Histidine => Hercynine. L-Histidine + 3 S-Adenosyl-L-methionine + H+ <=> Hercynine + 3 S-Adenosyl-L-homocysteine (R01169, EC 2.1.1.44). Catalysed by L-histidine Nalpha-methyltransferase: egtD (NCF86_02745).

Modules complete in this genome:
- Histidine biosynthesis, PRPP => histidine (M00026)
